One subsystem of EMBL GEMs Sideroxydans lithotrophicus ES 1, a genome-scale metabolic model of Sideroxydans lithotrophicus ES 1: 10 reactions and 9 genes.
The model file names no subsystems; reactions are grouped by the subsystem or pathway that their identifiers have in BiGG, VMH, KEGG or MetaCyc, so a group may be only a fragment of its pathway.

1. Glucose 6-phosphate dehydrogenase, EC 1.1.1.49
   D-Glucose 6-phosphate + NADP+ <=> 6-phospho-D-glucono-1,5-lactone + H+ + NADPH  (cytosol)
   Genes: WP_013028535.1

2. 6-phosphogluconolactonase, EC 3.1.1.31
   6-phospho-D-glucono-1,5-lactone + H2O => 6-Phospho-D-gluconate + H+  (cytosol)
   Genes: WP_013028533.1

3. Phosphogluconate dehydrogenase, EC 1.1.1.44
   6-Phospho-D-gluconate + NADP+ => CO2 + NADPH + D-Ribulose 5-phosphate  (cytosol)
   Genes: WP_013028534.1

4. Ribulose 5-phosphate 3-epimerase, EC 5.1.3.1
   D-Ribulose 5-phosphate <=> D-Xylulose 5-phosphate  (cytosol)
   Genes: WP_013028421.1

5. Transketolase, EC 2.2.1.1
   Alpha-D-Ribose 5-phosphate + D-Xylulose 5-phosphate <=> Glyceraldehyde 3-phosphate + Sedoheptulose 7-phosphate  (cytosol)
   Genes: WP_013028155.1

6. Transaldolase, EC 2.2.1.2
   Glyceraldehyde 3-phosphate + Sedoheptulose 7-phosphate <=> D-Erythrose 4-phosphate + D-Fructose 6-phosphate  (cytosol)
   Genes: WP_013029339.1

7. Sedoheptulose 1,7-bisphosphate D-glyceraldehyde-3-phosphate-lyase, EC 4.1.2.13
   Sedoheptulose 1,7-bisphosphate <=> Dihydroxyacetone phosphate + D-Erythrose 4-phosphate  (cytosol)
   Genes: WP_013028159.1 or WP_013029128.1

8. Transketolase, EC 2.2.1.1
   D-Erythrose 4-phosphate + D-Xylulose 5-phosphate <=> D-Fructose 6-phosphate + Glyceraldehyde 3-phosphate  (cytosol)
   Genes: WP_013028155.1

9. Phosphofructokinase (s7p), EC 2.7.1.11
   ATP + Sedoheptulose 7-phosphate => ADP + H+ + Sedoheptulose 1,7-bisphosphate  (cytosol)

10. Ribose-5-phosphate isomerase, EC 5.3.1.6
   Alpha-D-Ribose 5-phosphate <=> D-Ribulose 5-phosphate  (cytosol)
   Genes: WP_013030856.1

Genes: WP_013028159.1, WP_013029128.1, WP_013028535.1, WP_013028534.1, WP_013028533.1, WP_013028421.1, WP_013030856.1, WP_013029339.1, WP_013028155.1

Subsystem: Pentose phosphate pathway